Pathway: Pinene, camphor and geraniol degradation - Sulfitobacter pontiacus
KEGG pathway spot00907
Organism: Sulfitobacter pontiacus (Prokaryotes > Bacteria > Alphaproteobacteria > Sulfitobacter)
Genes are placed on KEGG's reference pathway by orthology. The organism may not use every step.
Only part of this genome's gene assignments is listed here.
Class: Metabolism > Metabolism of terpenoids and polyketides

[Reactions]
3-Hydroxy-3-(4-methylpent-3-en-1-yl)glutaryl-CoA => 7-Methyl-3-oxo-6-octenoyl-CoA. 3-Hydroxy-3-(4-methylpent-3-en-1-yl)glutaryl-CoA <=> 7-Methyl-3-oxo-6-octenoyl-CoA + Acetate (R08090, EC 4.1.3.4). Catalysed by hydroxymethylglutaryl-CoA lyase: G6548_11220.
(2E)-5-Methylhexa-2,4-dienoyl-CoA => 3-Hydroxy-5-methylhex-4-enoyl-CoA. (2E)-5-Methylhexa-2,4-dienoyl-CoA + H2O <=> 3-Hydroxy-5-methylhex-4-enoyl-CoA (R08093, EC 4.2.1.17). Catalysed by 3-hydroxyacyl-CoA dehydrogenase / enoyl-CoA hydratase / 3-hydroxybutyryl-CoA epimerase: G6548_12965.
3-Hydroxy-5-methylhex-4-enoyl-CoA => 5-Methyl-3-oxo-4-hexenoyl-CoA. 3-Hydroxy-5-methylhex-4-enoyl-CoA + NAD+ <=> 5-Methyl-3-oxo-4-hexenoyl-CoA + NADH + H+ (R08094, EC 1.1.1.35). Catalysed by 3-hydroxyacyl-CoA dehydrogenase / enoyl-CoA hydratase / 3-hydroxybutyryl-CoA epimerase: G6548_12965.
cis-2-Methyl-5-isopropylhexa-2,5-dienoyl-CoA => 3-Hydroxy-2,6-dimethyl-5-methylene-heptanoyl-CoA. cis-2-Methyl-5-isopropylhexa-2,5-dienoyl-CoA + H2O <=> 3-Hydroxy-2,6-dimethyl-5-methylene-heptanoyl-CoA (R06411, EC 4.2.1.17). Catalysed by 3-hydroxyacyl-CoA dehydrogenase / enoyl-CoA hydratase / 3-hydroxybutyryl-CoA epimerase: G6548_12965.
trans-2-Methyl-5-isopropylhexa-2,5-dienoyl-CoA => 3-Hydroxy-2,6-dimethyl-5-methylene-heptanoyl-CoA. trans-2-Methyl-5-isopropylhexa-2,5-dienoyl-CoA + H2O <=> 3-Hydroxy-2,6-dimethyl-5-methylene-heptanoyl-CoA (R06412, EC 4.2.1.17). Catalysed by 3-hydroxyacyl-CoA dehydrogenase / enoyl-CoA hydratase / 3-hydroxybutyryl-CoA epimerase: G6548_12965.
